Organism: Ananas comosus
Source: MapMan bin assignment (PLAZA 5.0)

Mercaptopyruvate sulfurtransferase (2):
- Aco008399
- LOC109713209 (thiosulfate/3-mercaptopyruvate sulfurtransferase 2-like)

Sulfur dioxygenase (1):
Aco006229

Desulfhydrase (1):
Aco022108

MapMan bin: Amino acid metabolism > degradation > cysteine
Identifier: 4.2.6
Parent bin: Amino acid metabolism > degradation
Child terms with annotated genes: Amino acid metabolism > degradation > cysteine > mercaptopyruvate sulfurtransferase (2); Amino acid metabolism > degradation > cysteine > sulfur dioxygenase (1); Amino acid metabolism > degradation > cysteine > cysteine desulfhydrase (1)
